Clusters of the STRING functional association network
Organism: Streptomyces platensis

Citrate cycle (TCA cycle), and acetyl-CoA metabolic process: gabD1, bcpA_1, kgd, ackA, pta, cfiB, acsA_1, bkdA_1, bkdB_1, pdhC_1, bkdA_2, bkdB_2, pdhC_2, acsA_2, glxR, korB, korA, lpdA, OSY45682.1, OSY45683.1, sdhA_1, sdhB, OSY45503.1, frdA, frdB_1, frdB_2, sdhA_2, OSY45296.1, citA_1, citA_2, aceE_1, dlaT, pdhD, merA, aceE_2, ppc, acoA, pdhB, pdhC_3, fumB, fumC, pckG, citA_3, gabD2, lpd, icd, mdh, sucD, sucC, noxE, acnA_2, aceB, gltA2, OSY36297.1, OSY35399.1, acsA_3
Tricarboxylic acid cycle, and acetyl-CoA metabolic process: gabD1, bcpA_1, ackA, pta, cfiB, acsA_1, acsA_2, glxR, korB, korA, OSY45682.1, OSY45683.1, sdhA_1, sdhB, OSY45503.1, frdA, frdB_1, frdB_2, sdhA_2, OSY45296.1, citA_1, citA_2, ppc, fumB, fumC, pckG, citA_3, gabD2, icd, mdh, sucD, sucC, acnA_2, aceB, gltA2, OSY36297.1, OSY35399.1, acsA_3
Mixed, incl. Peptidase S1A, chymotrypsin family, and Zn_pept: betP, OSY47884.1, pepX, hdc, OSY46489.1, OSY46490.1, OSY46491.1, OSY45471.1, sprT, OSY45473.1, OSY45100.1, OSY44358.1, OSY43727.1
Citrate cycle (TCA cycle): gabD1, cfiB, korB, korA, OSY45682.1, OSY45683.1, sdhA_1, sdhB, OSY45503.1, frdA, frdB_1, frdB_2, sdhA_2, OSY45296.1, citA_1, citA_2, ppc, fumB, fumC, pckG, citA_3, gabD2, icd, mdh, sucD, sucC, acnA_2, gltA2, OSY36297.1
Peptidase S1A, chymotrypsin family, and Zn_pept: betP, OSY47884.1, pepX, OSY45100.1, OSY44358.1, OSY43727.1
Tricarboxylic acid cycle, and 3Fe-4S: gabD1, cfiB, korB, korA, OSY45296.1, citA_1, citA_2, ppc, fumB, fumC, pckG, citA_3, icd, mdh, acnA_2, gltA2
Mixed, incl. Xylanase activity, and Purine catabolism PurC-like domain: hrp1_1, OSY47537.1, OSY46599.1, pucR_2, rbsR_1, OSY46112.1, OSY46113.1
Citrate synthase, and Fumarate lyase, conserved site: citA_1, citA_2, fumB, fumC, citA_3, mdh, acnA_2
Mixed, incl. TAP-like protein, and Domain of unknown function DUF1524: tap_1, OSY48314.1, OSY48315.1, caeA_2, sprB, caeA_3, OSY45427.1, lodB, lodA, fadM_1, alpha-LP, OSY45432.1, tap_3, OSY43814.1, OSY43815.1, tap_4, OSY43733.1, tap_5, OSY38298.1, OSY38300.1, OSY38301.1
Mixed, incl. Tripeptidase activity, and Domain of unknown function DUF1524: tap_1, caeA_2, sprB, caeA_3, tap_3, OSY43814.1, OSY43815.1, tap_4, OSY43733.1, tap_5, OSY38298.1, OSY38300.1, OSY38301.1
Tripeptidase activity, and Domain of unknown function DUF1524: tap_1, caeA_2, sprB, caeA_3, tap_3, OSY38298.1
Mixed, incl. Cell killing, and Tryptophan halogenase: OSY45427.1, lodB, lodA, fadM_1, alpha-LP, OSY45432.1
Mixed, incl. Glutathione metabolism, and Peptidase M20: OSY48472.1, OSY48475.1, yxeP_1, OSY48495.1, abgT_1, cpg2_1, ggt_1, ggt_2, sodN, OSY47605.1, abgT_2, OSY46862.1, cpg2_2, OSY46619.1, ggt_3, pepN_2, pepA, pepN_4, pepN_5, ybdK_1, mgrA, OSY38049.1, OSY38050.1, OSY37671.1, OSY37673.1, murR, puuP_3, glnA_4, OSY37678.1, yxeP_3, betI_6, csn, pepN_7, yxeP_4
Mixed, incl. Peptidase family M1 domain, and Peptide catabolic process: OSY48495.1, abgT_1, cpg2_1, ggt_1, ggt_2, abgT_2, cpg2_2, OSY46619.1, ggt_3, pepN_2, pepA, pepN_4, pepN_5, ybdK_1, pepN_7, yxeP_4
Peptidase family M1 domain, and Peptide catabolic process: ggt_1, ggt_2, cpg2_2, OSY46619.1, ggt_3, pepN_2, pepA, pepN_4, pepN_5, ybdK_1, pepN_7
ERAP1-like C-terminal domain, and Gamma-glutamyltranspeptidase: ggt_3, pepN_2, pepA, pepN_4, pepN_5
Dipeptide transport, and Peptidase dimerisation domain: OSY48495.1, abgT_1, cpg2_1, abgT_2, yxeP_4
Mostly uncharacterized, incl. Peptidase S24/S26A/S26B/S26C, and Superoxide dismutase activity: sodN, OSY47605.1, OSY46862.1, mgrA, OSY38049.1, OSY38050.1, OSY37671.1, OSY37673.1, murR, puuP_3, glnA_4, OSY37678.1, yxeP_3, betI_6, csn
Mixed, incl. Glutamine synthetase N-terminal domain, and RpiR-like, SIS domain: murR, puuP_3, glnA_4, OSY37678.1, yxeP_3
Mixed, incl. Peptidase S24/S26A/S26B/S26C, and Superoxide dismutase activity: sodN, OSY47605.1, OSY46862.1, mgrA, OSY38049.1, OSY38050.1
Mixed, incl. Heme catabolic process, and Viral process: OSY46172.1, OSY46173.1, OSY46176.1, OSY46177.1, OSY46178.1, sglT, OSY42249.1, OSY42295.1, ybdK_2, OSY37487.1, proP_5, mhuD_1, mhuD_2, OSY35949.1, OSY35950.1, mhuD_3, ysnE_2
Mixed, incl. Triglyceride lipase activity, and Cysteine dioxygenase type I: OSY46176.1, OSY46177.1, OSY46178.1, sglT, OSY42249.1, ybdK_2, OSY37487.1
Viral process, and Heme catabolic process: OSY42295.1, mhuD_1, OSY35949.1, OSY35950.1, mhuD_3, ysnE_2
Mostly uncharacterized, incl. Virulence activator alpha C-term, and P-aminobenzoate N-oxygenase AurF: yohD_1, OSY48241.1, OSY48388.1, OSY47887.1, OSY47888.1, OSY47889.1, sph, merR1_1, OSY47901.1, nanT, OSY47903.1, OSY47650.1, OSY47651.1, OSY47652.1, OSY47653.1, ybfK, OSY47655.1, OSY47730.1, OSY47731.1, OSY47732.1, OSY46880.1, OSY46881.1, OSY46578.1, ubiE_1, OSY45393.1, OSY45394.1, OSY45395.1, OSY45396.1, OSY45398.1, OSY44954.1, OSY44955.1, OSY44976.1, fabR, OSY44460.1, OSY44461.1, virS, OSY42287.1, rbtD, cpo_2, hapE_1, merR1_5, OSY41105.1, OSY41106.1, OSY41107.1, OSY37367.1, OSY37368.1, OSY36680.1, OSY36681.1, OSY36682.1, OSY35577.1, acuR_2
Mostly uncharacterized, incl. P-aminobenzoate N-oxygenase AurF, and Protein of unknown function DUF6114: yohD_1, OSY48241.1, OSY47887.1, OSY47888.1, OSY47889.1, sph, merR1_1, OSY47901.1, nanT, OSY47903.1, OSY47650.1, OSY47651.1, OSY47652.1, OSY47653.1, OSY47730.1, OSY47731.1, OSY47732.1, OSY45393.1, OSY45394.1, OSY45395.1, OSY45396.1, OSY45398.1, OSY44954.1, OSY44955.1, fabR, OSY44460.1, OSY44461.1, virS, OSY42287.1, rbtD, cpo_2, hapE_1, merR1_5, OSY41105.1, OSY41106.1, OSY41107.1, OSY37367.1, OSY37368.1
Mostly uncharacterized, incl. P-aminobenzoate N-oxygenase AurF, and Protein of unknown function DUF6114: yohD_1, OSY48241.1, merR1_1, OSY47901.1, nanT, OSY47903.1, OSY47650.1, OSY47651.1, OSY47652.1, OSY47653.1, OSY47730.1, OSY47731.1, OSY47732.1, OSY45393.1, OSY45394.1, OSY45395.1, OSY45396.1, OSY45398.1, fabR, OSY44460.1, OSY44461.1, virS, OSY42287.1, rbtD, cpo_2, hapE_1, merR1_5, OSY41105.1, OSY41106.1, OSY41107.1, OSY37367.1, OSY37368.1
Mostly uncharacterized, incl. P-aminobenzoate N-oxygenase AurF, and YjbR: merR1_1, OSY47901.1, nanT, OSY47903.1, OSY47650.1, OSY47651.1, OSY47652.1, OSY47653.1, fabR, OSY44460.1, OSY44461.1, virS, OSY42287.1, rbtD, cpo_2, hapE_1, merR1_5, OSY37367.1, OSY37368.1
Mixed, incl. P-aminobenzoate N-oxygenase AurF, and Flavin monooxygenase-like: merR1_1, OSY47650.1, OSY47651.1, OSY47652.1, OSY47653.1, virS, OSY42287.1, rbtD, cpo_2, hapE_1, merR1_5, OSY37367.1, OSY37368.1
P-aminobenzoate N-oxygenase AurF, and MerR transcriptional regulator: merR1_1, OSY47650.1, OSY47651.1, OSY47652.1, OSY47653.1
Mixed, incl. Flavin monooxygenase-like, and Serine aminopeptidase, S33: OSY42287.1, rbtD, cpo_2, hapE_1, merR1_5
Mixed, incl. YjbR, and Carbohydrate derivative transmembrane transporter activity: OSY47901.1, nanT, OSY47903.1, fabR, OSY44460.1, OSY44461.1
Mixed, incl. Protein of unknown function DUF6114, and Protein of unknown function DUF6230: yohD_1, OSY48241.1, OSY47730.1, OSY47731.1, OSY47732.1, OSY45393.1, OSY45394.1, OSY45395.1, OSY45396.1, OSY45398.1, OSY41105.1, OSY41106.1, OSY41107.1
Protein of unknown function DUF6114, and Protein of unknown function DUF6230: OSY47730.1, OSY47731.1, OSY47732.1, OSY41105.1, OSY41106.1, OSY41107.1
2-oxoglutarate synthase activity, and 3Fe-4S: gabD1, korB, korA, OSY45296.1, icd
Mixed, incl. Ether lipid metabolism, and ER-bound oxygenase mpaB/mpaB/Rubber oxygenase, catalytic domain: OSY47887.1, OSY47888.1, OSY47889.1, sph, OSY44954.1, OSY44955.1
Mixed, incl. Virulence activator alpha C-term, and Serine aminopeptidase, S33: OSY48388.1, ybfK, OSY47655.1, OSY46880.1, OSY46881.1, OSY46578.1, ubiE_1, OSY44976.1, OSY36680.1, OSY36681.1, OSY36682.1, OSY35577.1, acuR_2
Virulence activator alpha C-term: OSY48388.1, OSY46880.1, OSY46881.1, OSY46578.1, OSY44976.1
Mixed, incl. RNA polymerase sigma-70 like, and Putative zinc-finger: sugE_1, OSY47541.1, OSY47543.1, sigR_2, rsrA, rpfG, OSY47548.1, trxA_1, sigF_3, OSY46909.1, sigK_1, OSY46941.1, sigC_1, sigM, OSY46691.1, trxB, trxA_2, OSY46197.1, OSY46198.1, pac, OSY46200.1, OSY45961.1, sigL_1, OSY45678.1, sigD_1, OSY45307.1, sigE_3, OSY45311.1, sigC_2, rskA, sigK_3, rpoE, OSY41635.1, OSY41636.1, OSY41637.1, OSY41638.1, yxlF_4, OSY41640.1, sigK_4, OSY41642.1, OSY40651.1, sigK_5, sigE_5, ydfJ_4, OSY36687.1, OSY36688.1, OSY36689.1, sigE_6, OSY36691.1, OSY36293.1, sigL_2, OSY36295.1, helD_4, hup, OSY35396.1, OSY35397.1
Mixed, incl. RNA polymerase sigma-70 like, and Putative zinc-finger: sugE_1, OSY47541.1, OSY47543.1, sigR_2, rsrA, rpfG, OSY47548.1, trxA_1, sigF_3, OSY46909.1, sigK_1, OSY46941.1, sigC_1, sigM, OSY46691.1, trxB, trxA_2, OSY46197.1, OSY46198.1, pac, OSY46200.1, OSY45961.1, sigL_1, OSY45678.1, sigD_1, OSY45307.1, sigE_3, OSY45311.1, sigC_2, rskA, sigK_3, rpoE, OSY41635.1, OSY41636.1, OSY41637.1, OSY41638.1, yxlF_4, OSY41640.1, sigK_4, OSY41642.1, OSY40651.1, sigK_5, sigE_5, OSY36293.1, sigL_2, OSY36295.1, helD_4, hup, OSY35396.1, OSY35397.1
Mixed, incl. RNA polymerase sigma-70 like, and Putative zinc-finger: sugE_1, OSY47541.1, OSY47543.1, sigR_2, rsrA, rpfG, OSY47548.1, trxA_1, sigF_3, OSY46909.1, sigK_1, OSY46941.1, sigC_1, sigM, OSY46691.1, trxB, trxA_2, OSY45961.1, sigL_1, OSY45678.1, sigD_1, OSY45307.1, sigE_3, OSY45311.1, sigC_2, rskA, sigK_3, rpoE, OSY40651.1, sigK_5, sigE_5, OSY36293.1, sigL_2, OSY36295.1, helD_4, hup, OSY35396.1, OSY35397.1
